Flp/Tad pili in Olivibacter SDN3

Genome GCF_014334135.1 (Bacteroidota); 1 of 12 orthologous groups present.

- TadD, Flp/Tad pilus assembly pilotin TadD, contains TPR repeats (COG5010): H8S90_RS16100 (WP_187338872.1, 390 aa), H8S90_RS17555 (WP_187339152.1, 374 aa)
Not found in this genome: CpaA (COG4960), CpaB (COG3745), CpaC (COG4964), CpaE (COG4963), CpaF (COG4962), Flp (COG3847), RcpB (COG6008), TadB (COG4965), TadC (COG2064), TadE (COG4961), TadF (COG6007)
